UBE2D2: predicted functional interactions
Reactome functional interaction network. Organism: Homo sapiens.

UBE2D2 has a predicted functional interaction (classifier score) with RNF25 (0.93), TRIM17 (0.91), UBE2I (0.91), UBE2K (0.91), UBE2L3 (0.91), UBE2R2 (0.92), UBE2V1 (0.91).